Recognition of fungal and bacterial pathogens and immunity response

Organism: Medicago truncatula
Source: Plant Reactome R-MTR-9611432; GO: response to stress (GO:0006950)

Inferred computationally, by protein orthology, from the curated rice pathway; names of forms and residue numbers follow that pathway's proteins.

Part of: Responses to stimuli: biotic stimuli and stresses

Steps, following the curated links (steps without a link are placed after those that make their inputs):

Step 1. Fungal recognition by LYP6 step 3: activation of Rac1
Inputs: GTP [cytosol] + Rac1GTPase:GDP [plasma membrane]
Outputs: GDP [cytosol] + Rac1GTPase:GTP [plasma membrane]
Catalyst: chitin:LYP6:phospho-CERK1:RacGEF1 [plasma membrane], guanyl-nucleotide exchange factor activity
Where:
  Rac1GTPase:GDP = complex of RAC1 (LOC11436245), GDP
  Rac1GTPase:GTP = complex of RAC1 (LOC11436245)
  chitin:LYP6:phospho-CERK1:RacGEF1 = complex of chitin:LYP6, Homologues of phosphorylated-CERK1, Ghost homologue of RacGEF1
  chitin:LYP6 = complex of Ghost homologue of LYP6, chitin (from fungal pathogen)
  chitin (from fungal pathogen) = complex of GlcNAc
  GlcNAc = aldehydo-N-acetyl-D-glucosamine
  Homologues of phosphorylated-CERK1 = any of phospho-phosphorylated-CERK1 (LOC11442199), phospho-phosphorylated-CERK1 (LOC11429650), phospho-phosphorylated-CERK1 (LOC11432869), phospho-phosphorylated-CERK1 (LOC11432279), phospho-phosphorylated-CERK1 (LOC11429652), phospho-phosphorylated-CERK1 (LOC11424524), phospho-phosphorylated-CERK1 (LOC11429651), phospho-phosphorylated-CERK1 (LOC11432868), phospho-phosphorylated-CERK1 (LOC25486225)
  phospho-phosphorylated-CERK1 (LOC11442199): with phosphorylated residue
  phospho-phosphorylated-CERK1 (LOC11429650): with phosphorylated residue
  phospho-phosphorylated-CERK1 (LOC11432869): with phosphorylated residue
  phospho-phosphorylated-CERK1 (LOC11432279): with phosphorylated residue
  phospho-phosphorylated-CERK1 (LOC11429652): with phosphorylated residue
  phospho-phosphorylated-CERK1 (LOC11424524): with phosphorylated residue
  phospho-phosphorylated-CERK1 (LOC11429651): with phosphorylated residue
  phospho-phosphorylated-CERK1 (LOC11432868): with phosphorylated residue
  phospho-phosphorylated-CERK1 (LOC25486225): with phosphorylated residue
Leads to: step 7

Step 2. Fungal recognition by LYP4 step 3: activation of Rac1
Inputs: GTP [cytosol] + Rac1GTPase:GDP [plasma membrane]
Outputs: GDP [cytosol] + Rac1GTPase:GTP [plasma membrane]
Catalyst: chitin:LYP4:phospho-CERK1:RacGEF1 [plasma membrane], guanyl-nucleotide exchange factor activity
Where:
  chitin:LYP4:phospho-CERK1:RacGEF1 = complex of chitin:LYP4, Homologues of phosphorylated-CERK1, Ghost homologue of RacGEF1
  chitin:LYP4 = complex of Ghost homologue of LYP4, chitin (from fungal pathogen)
Leads to: step 7

Step 3. Fungal recognition Step 3: activation of Rac1 by Chitin: CEBiP:-phospho-CERK1:RacGEF1
Inputs: GTP [cytosol] + 2 Rac1GTPase:GDP [plasma membrane]
Outputs: GDP [cytosol] + Rac1GTPase:GTP [plasma membrane]
Catalyst: Chitin:CEBiP:PhosCERK1:RacGEF1 [plasma membrane], guanyl-nucleotide exchange factor activity
Where:
  Chitin:CEBiP:PhosCERK1:RacGEF1 = complex of Ghost homologue of RacGEF1, Homologues of phosphorylated-CERK1, 2xCEBiP:Chitin
  2xCEBiP:Chitin = complex of 2 Ghost homologue of CEBiP, chitin (from fungal pathogen)
Leads to: step 7

Step 4. Bacterial pathogen recognition by LYP4 step 3: activation of Rac1
Inputs: GTP [cytosol] + Rac1GTPase:GDP [plasma membrane]
Outputs: GDP [cytosol] + Rac1GTPase:GTP [plasma membrane]
Catalyst: peptidoglycan:LYP4:Phospho-CERK1:RacGEF1: [plasma membrane], guanyl-nucleotide exchange factor activity
Where:
  peptidoglycan:LYP4:Phospho-CERK1:RacGEF1: = complex of peptidoglycan:LYP4, Homologues of phosphorylated-CERK1, Ghost homologue of RacGEF1
  peptidoglycan:LYP4 = complex of Ghost homologue of LYP4, Peptidoglycan (from bacterial pathogen)
  Peptidoglycan (from bacterial pathogen) = complex of peptidoglycan
  peptidoglycan (as a complex) = complex of peptidoglycan
Leads to: step 7

Step 5. dephosphorylation of Rac1:GTP
Inputs: GDP [cytosol] + Rac1GTPase:GTP [plasma membrane]
Outputs: GTP [cytosol] + Rac1GTPase:GDP [plasma membrane]
Activators (+): LOC11431858 [nucleoplasm]

Step 6. Bacterial recognition by LYP6 step3:activation of Rac1 by LYP6:phospho-CERK1:RacGEF1
Inputs: GTP [cytosol] + Rac1GTPase:GDP [plasma membrane]
Outputs: GDP [cytosol] + Rac1GTPase:GTP [plasma membrane]
Catalyst: peptidoglycan:LYP6:phospho-CERK1:RacGEF1: [plasma membrane], GTP-dependent protein kinase activity (EC 2.7.11)
Where:
  peptidoglycan:LYP6:phospho-CERK1:RacGEF1: = complex of peptidoglycan:LYP6, Homologues of phosphorylated-CERK1, Ghost homologue of RacGEF1
  peptidoglycan:LYP6 = complex of Ghost homologue of LYP6, Peptidoglycan (from bacterial pathogen)
Leads to: step 7

Step 7. RBOHB generate superoxide in plasma membrane in response to biotic stress
Inputs: O2 + NADPH
Outputs: NADP+ + H+ + O2.-
Compartment: cytosol
Catalyst: Homologues of phosphorylated-RBOHB [plasma membrane], oxidoreductase activity, acting on NAD(P)H (EC 1.6)
Where:
  O2.- = superoxide
  Homologues of phosphorylated-RBOHB = any of phospho-phosphorylated-RBOHB (LOC11434624), phospho-phosphorylated-RBOHB (LOC11409538)
  phospho-phosphorylated-RBOHB (LOC11434624): with phosphorylated residue
  phospho-phosphorylated-RBOHB (LOC11409538): with phosphorylated residue

Step 8. phosphorylation of SPL11
Inputs: Homologues of SPL11
Outputs: Homologues of phosphorylated-SPL11
Compartment: nucleoplasm
Catalyst: LOC11431858, protein kinase activity
Where:
  Homologues of SPL11 = any of SPL11 (LOC25492506), SPL11 (LOC25498444)
  Homologues of phosphorylated-SPL11 = any of phospho-phosphorylated-SPL11 (LOC25492506), phospho-phosphorylated-SPL11 (LOC25498444)
  phospho-phosphorylated-SPL11 (LOC25492506): with phosphorylated residue
  phospho-phosphorylated-SPL11 (LOC25498444): with phosphorylated residue

Step 9. ubiquitination of SPIN6
Inputs: LOC11431858
Outputs: LOC11431858 {ubiquitinylated lysine}
Compartment: nucleoplasm
Catalyst: Homologues of phosphorylated-SPL11, ubiquitin-ubiquitin ligase activity

Step 10. Superoxide dismutase cytosol
Inputs: H+ + O2.-
Outputs: O2 + H2O2
Compartment: cytosol
Catalyst: LOC11432262, superoxide dismutase copper chaperone activity
Follows, from another pathway: RBOHs generate superoxide from oxygen in plasma membrane (in Generation of superoxide radicals)
Leads on, in another pathway, to: Catalase cytosol (in Removal of superoxide radicals)

Step 11. phosphorylation of RBOHB by SDS2 complex
Inputs: Homologues of RBOHB
Outputs: Homologues of phosphorylated-RBOHB
Compartment: plasma membrane
Catalyst: Homologues of phosphorylated-RLCK176 [cytosol], protein kinase activity
Where:
  Homologues of RBOHB = any of RBOHB (LOC11434624), RBOHB (LOC11409538)
  Homologues of phosphorylated-RLCK176 = any of phospho-phosphorylated-RLCK176 (LOC25487888), phospho-phosphorylated-RLCK176 (LOC25492522), phospho-phosphorylated-RLCK176 (LOC25487890), phospho-phosphorylated-RLCK176 (LOC25492524), phospho-phosphorylated-RLCK176 (LOC25492523), phospho-phosphorylated-RLCK176 (LOC25492525)
  phospho-phosphorylated-RLCK176 (LOC25487888): with phosphorylated residue
  phospho-phosphorylated-RLCK176 (LOC25492522): with phosphorylated residue
  phospho-phosphorylated-RLCK176 (LOC25487890): with phosphorylated residue
  phospho-phosphorylated-RLCK176 (LOC25492524): with phosphorylated residue
  phospho-phosphorylated-RLCK176 (LOC25492523): with phosphorylated residue
  phospho-phosphorylated-RLCK176 (LOC25492525): with phosphorylated residue

Participating genes (22): LOC11409538, LOC11424524, LOC11429650, LOC11429651, LOC11429652, LOC11431858, LOC11432262, LOC11432279, LOC11432868, LOC11432869, LOC11434624, LOC11436245, LOC11442199, LOC25486225, LOC25487888, LOC25487890, LOC25492506, LOC25492522, LOC25492523, LOC25492524, LOC25492525, LOC25498444